Organism: Chenopodium quinoa
Source: MapMan bin assignment (PLAZA 5.0)

Passenger complex (9):
AUR62005250, AUR62006337, AUR62011051, AUR62044126, AUR62044127, LOC110707008, LOC110729108, LOC110735513, LOC110736804

Factor (2):
- AUR62030290
- LOC110711607 (mitotic-spindle organizing protein 1A-like)

MapMan bin: Cell cycle organisation > mitosis and meiosis > chromosome segregation > centromere assembly and maintenance
Identifier: 13.3.2.2
Parent bin: Cell cycle organisation > mitosis and meiosis > chromosome segregation
Child terms with annotated genes: Cell cycle organisation > mitosis and meiosis > chromosome segregation > centromere assembly and maintenance > chromosome passenger complex (CPC) (9); Cell cycle organisation > mitosis and meiosis > chromosome segregation > centromere assembly and maintenance > centromere maintenance factor (GIP) (2)
